Lipid metabolism > lipid trafficking > endoplasmic reticulum-plastid lipid transfer > lipid trafficking cofactor (TGD4)
Oryza sativa Japonica Group, MapMan bin assignment (MapMan store resource 541)

Identifier: 5.7.3.3
Parent bin: Lipid metabolism > lipid trafficking > endoplasmic reticulum-plastid lipid transfer

Genes assigned to this bin (1):
- LOC4327103 (protein TRIGALACTOSYLDIACYLGLYCEROL 4, chloroplastic)
